A KEGG organism pathway
Organism: Paenilisteria newyorkensis (Prokaryotes > Bacteria > Bacilli > Paenilisteria)
The steps and any description are KEGG's general ones. This genome's genes are matched to them by orthology.

Reaction sequence 1 (genes listed for only part of it)
Step 1: Pyruvate => (R)-2-Methylmalate. Reaction R07399. No gene is listed for this step.
Step 2: (R)-2-Methylmalate <=> 2-Methylmaleate. (R)-2-Methylmalate <=> 2-Methylmaleate + H2O (R03896, EC 4.2.1.35). Catalysed by 3-isopropylmalate/(R)-2-methylmalate dehydratase large subunit: leuC (OTR81_14940); 3-isopropylmalate/(R)-2-methylmalate dehydratase small subunit: leuD (OTR81_14945).
Step 3: 2-Methylmaleate <=> D-erythro-3-Methylmalate. 2-Methylmaleate + H2O <=> D-erythro-3-Methylmalate (R03898, EC 4.2.1.35). Catalysed by 3-isopropylmalate/(R)-2-methylmalate dehydratase large subunit: leuC; 3-isopropylmalate/(R)-2-methylmalate dehydratase small subunit: leuD.
Step 4: D-erythro-3-Methylmalate <=> 2-Oxobutanoate. 2-Oxobutanoate + CO2 + NADH + H+ <=> D-erythro-3-Methylmalate + NAD+ (R00994, EC 1.1.1.85). Catalysed by 3-isopropylmalate dehydrogenase: leuB (OTR81_14935).

Further reactions
* Pyruvate => (S)-2-Acetolactate. (S)-2-Acetolactate + CO2 <=> 2 Pyruvate (R00226, EC 2.2.1.6). Catalysed by acetolactate synthase I/II/III large subunit: ilvB (OTR81_14915); acetolactate synthase I/III small subunit: ilvN (OTR81_14920).

The pathway described above: C5-Branched dibasic acid metabolism - Paenilisteria newyorkensis
KEGG pathway lnw00660
Class: Metabolism > Carbohydrate metabolism
